Organism: Advenella kashmirensis WT001, genome GCF_000219915.2 (Betaproteobacteria); 8 of 18 orthologous groups of one pathway present.

- VirB1, Type IV secretion system lytic transglycosylase VirB1 (COG6031): TKWG_RS20715 (WP_238534459.1, 254 aa)
- VirB3, Type IV secretion system core protein VirB3 (COG3702): TKWG_RS20700 (WP_014752729.1, 143 aa)
- VirB6, Type IV secretion/DNA transfer system core protein VirB6, VirB6//TrbL family (COG3704): TKWG_RS16790 (WP_014751975.1, 328 aa), TKWG_RS20680 (WP_014752726.1, 313 aa)
- VirB8, Type IV secretion/DNA transfer system core protein VirB8 (COG3736): TKWG_RS20670 (WP_014752723.1, 230 aa)
- VirB9, Type IV secretion/DNA transfer system protein VirB9/TraO/TrbG/CagX (COG3504): TKWG_RS20665 (WP_014752722.1, 274 aa)
- VirB10, Type IV secretion/DNA transfer system protein VirB10/TraF (COG2948): TKWG_RS20660 (WP_014752721.1, 401 aa)
- VirB11, Type IV secretion system ATPase VirB11/Archaellum biosynthesis ATPase ArlI/FlaI (COG0630): TKWG_RS20655 (WP_014752720.1, 370 aa)
- VirD4, Type IV secretion/DNA transfer system ATPase VirD4/TraG/TraD (COG3505): TKWG_RS20645 (WP_014752718.1, 642 aa)
Not found in this genome: VirB2 (COG3838), VirB4 (COG3451), VirB5 (COG6032), VirB7 (COG6033), VirD2 (COG3843), VirJ (COG3946), TraF (COG4959), TrbD (COG5268), TrbF (COG3701), TrbL (COG3846)

Pathway or system: Type IV secretion system.
